# Acarbose and validamycin biosynthesis - Sulfurospirillum multivorans
KEGG pathway smul00525
Organism: Sulfurospirillum multivorans (Prokaryotes > Bacteria > Campylobacterota > Sulfurospirillum)
The steps and any description are KEGG's general ones. This genome's genes are matched to them by orthology.
Class: Metabolism > Biosynthesis of other secondary metabolites

Reactions:
D-Glucose 1-phosphate => dTDP-glucose. dTTP + D-Glucose 1-phosphate <=> Diphosphate + dTDP-glucose (R02328, EC 2.7.7.24). Catalysed by glucose-1-phosphate thymidylyltransferase: rfbA1 (SMUL_2487), rfbA2 (SMUL_2566).
dTDP-glucose => dTDP-4-oxo-6-deoxy-D-glucose. dTDP-glucose <=> dTDP-4-oxo-6-deoxy-D-glucose + H2O (R06513, EC 4.2.1.46). Catalysed by dTDP-glucose 4,6-dehydratase: rfbB1 (SMUL_2486), rfbB2 (SMUL_2563).
